Clec16a
Organism: Rattus norvegicus (translated from human by orthology)
Evidence: text mining, prediction, high-throughput screens or automatic expansion of pathway diagrams; not curated as such by hand
Identifier: A0A8I5ZW56

Text-mined or predicted regulation:
- Transcription factors without a cited paper, each regulates transcription of Clec16a: A0A0G2JXN7, A0A0G2K331, A0A0G2K7Q3, A0A8I5ZJF5, A0A8I5ZW83, A0A8I5ZY95, A0A8I6AE94, A0A8I6AMA1, A0A8I6APA0, A6HIJ2, A6HJ62, A6IQQ6, A6IYS9, A6JL60, A6JMJ5, A6K0R2, A6K4S7, A6KC47, A6KCI3, Arid3a, Ascl1, Atf7, Batf, Bcl11a, Bhlhe40, Clock, Creb1, Creb3l1, Crem, E2f5, Eomes, Esrra, Etv1, Fosl1, Fosl2, Foxo1, Hmbox1, Ikzf1, Irf2, Jun, Jund, Klf1, Lyl1, Maf, Max, Maz, Mef2a, Meis1, Meis2, Myc, Myod1, Neurod1, Nfe2, Nfe2l2, Nfic, Nfkb1, Nfkb2, Nr2f1, Nr2f2, Nrif1, Pax5, Pknox1, Prox1, Q6MG87, Rbpj, Rela, Relb, Runx2, Runx3, Rxra, Smad1, Smad3, Sox13, Sox6, Sp1, Stat5b, Tcf12, Tcf3, Tcf7, Tcf7l2, Tead4, Terf1, Tfdp1, Tp63, Twist1, Yy1, Zc3h8, Zeb2, Zfp318, Zfp644, Zfp658, Zkscan1, Znf143 [ReMap, DoRothEA confidence D]; A0A8I5ZMQ8, Egr1, Fos, Gata2, Gata3, Hnf4a, Mitf, Runx1, Tal1, Tfap2c [PAZAR, ReMap, DoRothEA confidence B]; A6IHU9, Esr1, Ets1, Foxa1, Foxp1, Prdm14 [PAZAR, DoRothEA confidence D]; Atf3, Ebf1 [ENCODE-proximal, ReMap, DoRothEA confidence D]; Cebpb, Cebpd, Gata1, Nr3c1, Pgr, Zeb1 [HOCOMOCO, ReMap, DoRothEA confidence C]; Cux1, Foxk2 [ARACNe-GTEx, ReMap, DoRothEA confidence C]; E2f4 [ARACNe-GTEx, PAZAR, DoRothEA confidence D]; Six5 [ENCODE-proximal]; Znf24 [JASPAR, ReMap, DoRothEA confidence C]